Organism: Triticum turgidum

Inferred computationally, by protein orthology, from the curated rice pathway; names of forms and residue numbers follow that pathway's proteins.

Steps (the source gives no order; links and order are inferred where one step's product is used by another):

Reaction 1: Influx of Al3+
Inputs: Al3+ [extracellular region]
Outputs: Al3+ [cytosol]
Catalyst: TRITD6Av1G022150 [plasma membrane], aluminum ion transmembrane transporter activity
Where:
  Al3+ = aluminium(3+)
Followed by: step 2

Reaction 2: Sequesteration of Al
Inputs: Al3+ [cytosol]
Outputs: Al3+ [plant-type vacuole lumen]
Catalyst: Homologues of ALS1 [plant-type vacuole membrane], ABC-type transporter activity
Where:
  Homologues of ALS1 = any of TRITD5Bv1G200960, TRITD5Av1G205020, TRITD5Bv1G200950

Reaction 3: Efflux of UDP-Glucose
Inputs: UDP-Glc [cytosol]
Outputs: UDP-Glc [extracellular region]
Catalyst: STAR1:STAR2 [plasma membrane], UDP-glucose transmembrane transporter activity
Where:
  UDP-Glc = UDP-alpha-D-glucose(2-)
  STAR1:STAR2 = complex of Homologues of STAR1, Homologues of STAR2
  Homologues of STAR1 = any of TRITD7Av1G230580, TRITD4Bv1G180270, TRITD4Av1G226480, TRITD4Bv1G190110
  Homologues of STAR2 = any of TRITD1Bv1G018400, TRITD1Av1G014380

Reaction 4: Influx of Mg++
Inputs: Mg2+ [extracellular region]
Outputs: Mg2+ [cytosol]
Catalyst: Homologues of MGT1 [plasma membrane], magnesium ion transmembrane transporter activity
Where:
  Homologues of MGT1 = any of TRITD3Av1G227030, TRITD3Bv1G214220, TRITD3Av1G227020

Reaction 5: Efflux of citrate
Inputs: CIT [cytosol]
Outputs: CIT [extracellular region]
Catalyst: Homologues of FRDL2 [plasma membrane], citrate transmembrane transporter activity
Where:
  CIT = citrate(3-)
  Homologues of FRDL2 = any of TRITD1Av1G184020, TRITD1Bv1G171930

Participating genes (15): TRITD1Av1G014380, TRITD1Av1G184020, TRITD1Bv1G018400, TRITD1Bv1G171930, TRITD3Av1G227020, TRITD3Av1G227030, TRITD3Bv1G214220, TRITD4Av1G226480, TRITD4Bv1G180270, TRITD4Bv1G190110, TRITD5Av1G205020, TRITD5Bv1G200950, TRITD5Bv1G200960, TRITD6Av1G022150, TRITD7Av1G230580

These steps make up the pathway: Response to Aluminum stress
Plant Reactome R-TTU-9639136; GO: response to aluminum ion (GO:0010044)

Parent pathway: Response to heavy metals